Strigolactone signaling

Organism: Vitis vinifera
Source: Plant Reactome R-VVN-5654828; GO: response to strigolactone (GO:1902347)

Inferred computationally, by protein orthology, from the curated rice pathway; names of forms and residue numbers follow that pathway's proteins.

Parent pathway: Hormone signaling, transport, and metabolism; Shoot gravitropism: development, growth, and architecture of shoot in response to gravity
Sub-pathways:
- Strigolactone biosynthesis

Steps (the source gives no order; links and order are inferred where one step's product is used by another):

(1) DWARF3 (D3) [nucleoplasm]->D53/D3 complex [nucleoplasm]
Vitvi12g02250 + Homologues of DWARF53 (D53) → D53/D3 complex
Compartment: nucleoplasm
Where:
  Homologues of DWARF53 (D53) = any of Vitvi13g00053, Vitvi06g00652
  D53/D3 complex = complex of Vitvi12g02250, Homologues of DWARF53 (D53)
Follows, from another pathway: Expression of DWARF3 (in Strigolactone-mediated axillary bud dormancy and suppression of tillering)
Next: step 2

(2) Formation of D53 repressor complex
D53/D3 complex + TPL/TPR → D3/D53/TPR:TPL complex
Compartment: nucleoplasm
Where:
  TPL/TPR = any of Vitvi14g00137, Vitvi16g00168, Homologues of TPR3 (LOC_Os03g14980)
  Homologues of TPR3 (LOC_Os03g14980) = any of Vitvi04g00573, Vitvi04g00567, Vitvi09g00753
  D3/D53/TPR:TPL complex = complex of TPL/TPR, D53/D3 complex

(3) Strigolactone (SL) binds to its receptor D14
Vitvi18g00667 + strigolactone → Strigolactone D14 complex
Compartment: nucleoplasm
Where:
  Strigolactone D14 complex = complex of strigolactone, Vitvi18g00667

(4) proteosome mediated degradation of D53
D53/Ubiquitination complex → proteosome mediated degraded D53
Compartment: nucleoplasm
Where:
  D53/Ubiquitination complex = complex of Vitvi12g02250, Homologues of DWARF53 (D53), Ubiquitination complex, Ghost homologue of E2

(5) Transcription of IPA1
Outputs: Vitvi08g01720
Compartment: nucleoplasm
Inhibited by: Homologues of DWARF53 (D53)

Genes (sub-pathways included) (14): Vitvi04g00091, Vitvi04g00298, Vitvi04g00567, Vitvi04g00573, Vitvi06g00652, Vitvi07g00063, Vitvi08g01720, Vitvi09g00753, Vitvi12g02250, Vitvi13g00053, Vitvi14g00137, Vitvi15g00612, Vitvi16g00168, Vitvi18g00667